Rhizobium anhuiense bv. trifolii T24
====================================

Carbohydrate-active enzymes of this genome, by CAZy family (locus or protein name [GenBank protein]).
Taxonomy ID: 2018689
Lineage: cellular organisms; Bacteria; Pseudomonadati; Pseudomonadota; Alphaproteobacteria; Hyphomicrobiales; Rhizobiaceae; Rhizobium/Agrobacterium group; Rhizobium; Rhizobium anhuiense
Glycoside Hydrolases (GH) in 80 proteins; GlycosylTransferases (GT) in 72 proteins; Polysaccharide Lyases (PL) in 2 proteins; Carbohydrate Esterases (CE) in 6 proteins; Carbohydrate-Binding Modules (CBM) in 9 proteins

GH1 (1): NE851_30095 [UTS90789.1]
GH2 (3): NE851_12505 [UTS91829.1]; NE851_22865 [UTS89441.1]; NE851_30480 [UTS90864.1]
GH3 (5): NE851_19545 (NagZ) [UTS93140.1]; NE851_21170 [UTS89124.1]; NE851_01835 [UTS88333.1]; NE851_03865 [UTS87450.1]; NE851_32930 [UTS94004.1]
GH4 (2): NE851_03225 [UTS88577.1]; NE851_03200 [UTS88572.1]
GH5 (1): NE851_11185 [UTS91580.1]
GH8 (1): NE851_18000 [UTS92852.1]
GH10 (1): NE851_27785 [UTS90362.1]
GH13 (5): NE851_13740 [UTS92057.1]; NE851_20930 [UTS89082.1]; NE851_27185 [UTS90255.1]; NE851_02755 (TreY) [UTS88487.1]; NE851_34725 (TreS) [UTS93715.1]
GH15 (1): NE851_33435 [UTS94102.1]
GH16 (1): NE851_28615 [UTS90515.1]
GH19 (1): NE851_16705 [UTS92606.1]
GH20 (2): NE851_30355 [UTS90839.1]; NE851_05215 [UTS87708.1]
GH23 (4): NE851_19335 [UTS93100.1]; NE851_17225 [UTS92703.1]; NE851_26075 [UTS90040.1]; NE851_26050 [UTS90035.1]
GH24 (1): NE851_29655 [UTS93454.1]
GH25 (3): NE851_17445 [UTS92746.1]; NE851_21800 [UTS89238.1]; NE851_26095 [UTS90043.1]
GH26 (2): NE851_12765 [UTS93310.1]; NE851_10120 [UTS91376.1]
GH28 (1): NE851_34635 [UTS93700.1]
GH29 (2): NE851_00340 [UTS88086.1]; NE851_34580 [UTS93689.1]
GH31 (1): NE851_08300 [UTS88767.1]
GH32 (1): NE851_06290 [UTS87910.1]
GH33 (1): NE851_04780 [UTS87627.1]
GH38 (1): NE851_32905 [UTS93999.1]
GH39 (2): NE851_31390 [UTS91025.1]; NE851_00380 [UTS88094.1]
GH42 (1): NE851_25000 [UTS89840.1]
GH43+CBM91 (1): NE851_22845 [UTS89437.1]
GH51 (1): NE851_03335 [UTS88599.1]
GH63 (1): NE851_06195 [UTS87891.1]
GH77 (1): NE851_34810 (MalQ) [UTS93731.1]
GH78 (1): NE851_00315 [UTS88081.1]
GH88 (1): NE851_34500 [UTS93676.1]
GH94 (1): NE851_05260 [UTS87717.1]
GH102 (1): NE851_09775 [UTS91315.1]
GH103 (4): NE851_10620 [UTS91471.1]; NE851_09590 [UTS91278.1]; NE851_29580 [UTS90696.1]; NE851_26100 [UTS90044.1]
GH105 (1): NE851_34630 [UTS93699.1]
GH106 (1): NE851_01795 [UTS88325.1]
GH127 (1): NE851_31165 [UTS90985.1]
GH141 (1): NE851_32285 [UTS93887.1]
GH144 (1): NE851_08950 [UTS91157.1]
GH154 (2): NE851_10135 [UTS91379.1]; NE851_34480 [UTS93672.1]
GH176 (1): NE851_02345 [UTS88417.1]
GHnc (7): NE851_12900 [UTS91900.1]; NE851_13630 [UTS93320.1]; NE851_24570 [UTS89760.1]; NE851_24565 [UTS89759.1]; NE851_20925 [UTS89081.1]; NE851_27865 [UTS90376.1]; NE851_00595 [UTS88133.1]
GHnc+GH13 (1): NE851_34720 [UTS93714.1]
GT1 (4): NE851_27840 (fragment) [UTS90371.1]; NE851_27845 (fragment) [UTS90372.1]; NE851_02880 [UTS88511.1]; NE851_02890 [UTS88513.1]
GT2 (21): NE851_27710 [UTS93435.1]; NE851_11385 [UTS91617.1]; NE851_14045 [UTS92115.1]; NE851_17055 [UTS92672.1]; NE851_10110 [UTS91374.1]; NE851_14015 [UTS92109.1]; NE851_17990 (BcsA) [UTS93356.1]; NE851_14005 [UTS92107.1]; NE851_14125 [UTS92129.1]; NE851_12770 [UTS91877.1]; NE851_27720 [UTS93436.1]; NE851_25480 [UTS89927.1]; NE851_08530 (NodC) [UTS88806.1]; NE851_27830 [UTS90369.1]; NE851_27730 [UTS90353.1]; NE851_27820 [UTS90367.1]; NE851_27825 [UTS90368.1]; NE851_31840 [UTS93802.1]; NE851_32270 [UTS93884.1]; NE851_32310 [UTS93892.1]; NE851_32615 [UTS93946.1]
GT2+CEnc (1): NE851_27715 [UTS90351.1]
GT4 (15): NE851_08995 [UTS91166.1]; NE851_09015 [UTS91170.1]; NE851_14030 [UTS92112.1]; NE851_14020 [UTS92110.1]; NE851_13265 [UTS91966.1]; NE851_26595 [UTS90139.1]; NE851_27235 [UTS90265.1]; NE851_28625 [UTS90517.1]; NE851_28630 [UTS90518.1]; NE851_27790 [UTS90363.1]; NE851_02350 [UTS88418.1]; NE851_02885 [UTS88512.1]; NE851_02960 [UTS88527.1]; NE851_32260 [UTS93882.1]; NE851_32265 [UTS93883.1]
GT5 (1): NE851_29845 (GlgA) [UTS90743.1]
GT8 (4): NE851_26680 [UTS90156.1]; NE851_28670 [UTS90526.1]; NE851_29060 [UTS90595.1]; NE851_32305 [UTS93891.1]
GT19 (1): NE851_20125 (LpxB) [UTS93243.1]
GT20 (1): NE851_12485 (OtsA) [UTS91825.1]
GT25 (1): NE851_15525 (fragment) [UTS92390.1]
GT26 (2): NE851_13705 [UTS92050.1]; NE851_32290 [UTS93888.1]
GT28 (1): NE851_25985 (MurG) [UTS90024.1]
GT30 (1): NE851_14465 (WaaA) [UTS92193.1]
GT35 (1): NE851_29830 [UTS90740.1]
GT41 (1): NE851_13585 [UTS92027.1]
GT51 (6): NE851_16520 [UTS92572.1]; NE851_09200 (MtgA) [UTS91206.1]; NE851_10745 [UTS91495.1]; NE851_18500 [UTS92945.1]; NE851_02760 (PbpC) [UTS88488.1]; NE851_31850 [UTS93804.1]
GT83 (3): NE851_17060 [UTS92673.1]; NE851_17050 [UTS92671.1]; NE851_17045 [UTS92670.1]
GT84+GH189+GH94 (1): NE851_09280 [UTS91221.1]
GT102 (1): NE851_19865 [UTS93199.1]
GT119 (1): NE851_25990 (FtsW) [UTS90025.1]
GT121 (1): NE851_14010 [UTS92108.1]
GTnc (4): NE851_14590 [UTS92217.1]; NE851_28675 [UTS90527.1]; NE851_28650 [UTS90522.1]; NE851_05495 [UTS87760.1]
PL33 (1): NE851_34515 [UTS93679.1]
PLnc (1): NE851_21490 [UTS89181.1]
CE4 (3): NE851_17650 [UTS92785.1]; NE851_08525 (NodB) [UTS88805.1]; NE851_27430 (PuuE) [UTS90303.1]
CE9 (1): NE851_09065 (NagA) [UTS91179.1]
CE11 (1): NE851_25935 (LpxC) [UTS90016.1]
CBM48+GH13 (5): NE851_29835 (GlgB) [UTS90741.1]; NE851_29855 (GlgX) [UTS90745.1]; NE851_03435 (GlgX) [UTS88618.1]; NE851_34805 (TreZ) [UTS93730.1]; NE851_34730 (GlgB) [UTS93716.1]
CBM50 (2): NE851_17400 [UTS92738.1]; NE851_29545 [UTS90689.1]
CBM50+CBM50 (1): NE851_19590 [UTS93149.1]